A KEGG organism pathway
Organism: Flavisolibacter ginsenosidimutans (Prokaryotes > Bacteria > Bacteroidota > Flavisolibacter)
Genes are placed on KEGG's reference pathway by orthology. The organism may not use every step.

Reaction sequence 1 (genes listed for only part of it):
Step 1: Geranylgeranyl diphosphate => Prephytoene diphosphate. 2 Geranylgeranyl diphosphate <=> Diphosphate + Prephytoene diphosphate (R02065, EC 2.5.1.32). Catalysed by 15-cis-phytoene synthase: FSB75_11345.
Step 2: Prephytoene diphosphate => 15-cis-Phytoene. Prephytoene diphosphate <=> Diphosphate + 15-cis-Phytoene (R04218, EC 2.5.1.32). Catalysed by 15-cis-phytoene synthase: FSB75_11345.
Step 3: 15-cis-Phytoene => 15,9'-dicis-Phytofluene. Reaction R09653. No gene is listed for this step.
Step 4: 15,9'-dicis-Phytofluene => 9,15,9'-tricis-zeta-Carotene. Reaction R09654. No gene is listed for this step.
Step 5: 9,15,9'-tricis-zeta-Carotene => 9,9'-dicis-zeta-Carotene. Reaction R09655. No gene is listed for this step.
Step 6: 9,9'-dicis-zeta-Carotene => 7,9,9'-tricis-Neurosporene. Reaction R09656. No gene is listed for this step.
Step 7: 7,9,9'-tricis-Neurosporene => 7,9,7',9'-tetracis-Lycopene. Reaction R09658. No gene is listed for this step.
Step 8: 7,9,7',9'-tetracis-Lycopene => Lycopene. Reaction R07512. No gene is listed for this step.
Step 9: From the product of step 2: 15-cis-Phytoene => all-trans-Phytofluene. 15-cis-Phytoene + Acceptor <=> all-trans-Phytofluene + Reduced acceptor (R09692, EC 1.3.99.28, 1.3.99.29, 1.3.99.31). Catalysed by phytoene desaturase: crtI (FSB75_11350).
Step 10: all-trans-Phytofluene => all-trans-zeta-Carotene. all-trans-Phytofluene + Acceptor <=> all-trans-zeta-Carotene + Reduced acceptor (R04787, EC 1.3.99.28, 1.3.99.29, 1.3.99.31). Catalysed by phytoene desaturase: crtI.
Step 11: all-trans-zeta-Carotene => all-trans-Neurosporene. all-trans-zeta-Carotene + Reduced acceptor + Oxygen <=> all-trans-Neurosporene + 2 H2O + Acceptor (R04798, EC 1.3.99.26, 1.3.99.28, 1.3.99.31). Catalysed by phytoene desaturase: crtI.
Step 12: all-trans-Neurosporene => Lycopene. all-trans-Neurosporene + Reduced acceptor + Oxygen <=> Lycopene + Acceptor + 2 H2O (R04800, EC 1.3.99.26, 1.3.99.31). Catalysed by phytoene desaturase: crtI.

Reaction sequence 2:
Step 1: Lycopene <=> gamma-Carotene (R05341, EC 5.5.1.19). Catalysed by lycopene beta-cyclase: FSB75_18935.
Step 2: gamma-Carotene <=> beta-Carotene (R03824, EC 5.5.1.19). Catalysed by lycopene beta-cyclase: FSB75_18935.
Step 3: beta-Carotene => beta-Cryptoxanthin. beta-Carotene + 2 Reduced ferredoxin + H+ + Oxygen <=> beta-Cryptoxanthin + 2 Oxidized ferredoxin + H2O (R07558, EC 1.14.15.24). Catalysed by beta-carotene 3-hydroxylase: FSB75_11335.
Step 4: beta-Cryptoxanthin => Zeaxanthin. beta-Cryptoxanthin + 2 Reduced ferredoxin + H+ + Oxygen <=> Zeaxanthin + 2 Oxidized ferredoxin + H2O (R07559, EC 1.14.15.24). Catalysed by beta-carotene 3-hydroxylase: FSB75_11335.

Reaction sequence 3 (genes listed for only part of it):
Step 1: Lycopene => delta-Carotene. Reaction R06963. No gene is listed for this step.
Step 2: delta-Carotene <=> alpha-Carotene (R06962, EC 5.5.1.19). Catalysed by lycopene beta-cyclase: FSB75_18935.
Step 3: alpha-Carotene => Zeinoxanthin. alpha-Carotene + 2 Reduced ferredoxin + H+ + Oxygen <=> Zeinoxanthin + 2 Oxidized ferredoxin + H2O (R07530, EC 1.14.15.24). Catalysed by beta-carotene 3-hydroxylase: FSB75_11335.
Step 4: Zeinoxanthin => Lutein. Reaction R07531. No gene is listed for this step.

Further reactions:
- Canthaxanthin => Phoenicoxanthin. Canthaxanthin + 2 Reduced ferredoxin + H+ + Oxygen <=> Phoenicoxanthin + 2 Oxidized ferredoxin + H2O (R07568, EC 1.14.15.24). Catalysed by beta-carotene 3-hydroxylase: FSB75_11335.
- Phoenicoxanthin => Astaxanthin. Phoenicoxanthin + 2 Reduced ferredoxin + H+ + Oxygen <=> Astaxanthin + 2 Oxidized ferredoxin + H2O (R07572, EC 1.14.15.24). Catalysed by beta-carotene 3-hydroxylase: FSB75_11335.
- Prephytoene diphosphate => 15-cis-Phytoene. Prephytoene diphosphate <=> all-trans-Phytoene + Diphosphate (R07270, EC 2.5.1.32). Catalysed by 15-cis-phytoene synthase: FSB75_11345.
- all-trans-Neurosporene <=> beta-Zeacarotene (R04801, EC 5.5.1.19). Catalysed by lycopene beta-cyclase: FSB75_18935.
- beta-Zeacarotene <=> 7,8-Dihydro-beta-carotene (R07856, EC 5.5.1.19). Catalysed by lycopene beta-cyclase: FSB75_18935.
- alpha-Cryptoxanthin => Lutein. alpha-Cryptoxanthin + 2 Reduced ferredoxin + H+ + Oxygen <=> Lutein + 2 Oxidized ferredoxin + H2O (R07851, EC 1.14.15.24). Catalysed by beta-carotene 3-hydroxylase: FSB75_11335.
- Echinenone => 3'-Hydroxyechinenone. Echinenone + 2 Reduced ferredoxin + H+ + Oxygen <=> 3'-Hydroxyechinenone + 2 Oxidized ferredoxin + H2O (R07561, EC 1.14.15.24). Catalysed by beta-carotene 3-hydroxylase: FSB75_11335.
- 3'-Hydroxyechinenone => Adonixanthin. 3'-Hydroxyechinenone + 2 Reduced ferredoxin + H+ + Oxygen <=> Adonixanthin + 2 Oxidized ferredoxin + H2O (R07569, EC 1.14.15.24). Catalysed by beta-carotene 3-hydroxylase: FSB75_11335.
- Echinenone => 3-Hydroxyechinenone. Echinenone + 2 Reduced ferredoxin + H+ + Oxygen <=> 3-Hydroxyechinenone + 2 Oxidized ferredoxin + H2O (R07562, EC 1.14.15.24). Catalysed by beta-carotene 3-hydroxylase: FSB75_11335.
- 3-Hydroxyechinenone => Adonixanthin. 3-Hydroxyechinenone + 2 Reduced ferredoxin + H+ + Oxygen <=> Adonixanthin + 2 Oxidized ferredoxin + H2O (R07570, EC 1.14.15.24). Catalysed by beta-carotene 3-hydroxylase: FSB75_11335.

This pathway is Carotenoid biosynthesis - Flavisolibacter ginsenosidimutans.
KEGG pathway fgg00906
Class: Metabolism > Metabolism of terpenoids and polyketides

Modules complete in this genome:
- Lycopene biosynthesis, geranylgeranyl-PP => lycopene (M00097)
- Zeaxanthin biosynthesis, lycopene => beta-carotene => zeaxanthin (M01045)
